Organism: Burkholderia cenocepacia J2315. Proteins placed by automatic annotation (unreviewed entries).

Sub-pathway: L-glutamate from L-proline
Step 2 of 2: L-glutamate gamma-semialdehyde dehydrogenase (EC 1.2.1.88); proline dehydrogenase (EC 1.5.5.2). Genes: putA (BCAL0042, B4EF02)
  L-glutamate 5-semialdehyde + NAD(+) + H2O = L-glutamate + NADH + 2 H(+) [RHEA:30235]
  L-proline + a quinone = (S)-1-pyrroline-5-carboxylate + a quinol + H(+) [RHEA:23784]

Pathway: L-proline degradation into L-glutamate (amino-acid degradation) in Burkholderia cenocepacia J2315.
